Nutrient uptake > sulfur assimilation > sulfate assimilation > ATP sulfurylase (APS)
Spirodela polyrhiza, MapMan bin assignment (PLAZA 5.0)

Identifier: 25.2.1.1
Parent bin: Nutrient uptake > sulfur assimilation > sulfate assimilation

Genes assigned to this bin (3):
- Spipo2G0019200
- Spipo1G0062600
- Spipo9G0001800
